Reactions with no subsystem in Desulfotignum balticum DSM 7044
Subsystem of EMBL GEMs Desulfotignum balticum DSM 7044, a genome-scale metabolic model of Desulfotignum balticum DSM 7044. It holds 22 reactions and 19 genes.

1. Alcohol dehydrogenase (propanol) (ALCD3), EC 1.1.1.202
   NAD+ + 1-Propanol <-> H+ + NADH + Propanal  (cytosol)
   Genes: WP_024335805.1 or WP_084489832.1

2. Arsenate reductase (thioredoxin) (ASR2), EC 1.20.4.4
   Arsenate + Reduced thioredoxin -> Arsenite + H2O + Oxidized thioredoxin  (cytosol)
   Genes: WP_006967078.1

3. 3 hydroxyacyl CoA dehydratase  3 hydroxydodecanoyl CoA (ECOAH5_2)
   (S)-3-Hydroxydodecanoyl-CoA <-> H2O + Trans Dodec 2 enoyl CoA  (cytosol)
   Genes: WP_006966627.1 or WP_024333933.1

4. 3 hydroxyacyl CoA dehydrogenase  acetoacetyl CoA (HACD1_2)
   Acetoacetyl-CoA + H+ + NADH <-> NAD+ + S 3 Hydroxybutyryl CoA  (cytosol)
   Genes: WP_006966045.1 or WP_024336396.1

5. 3 hydroxyacyl CoA dehydratase  3 hydroxybutanoyl CoA (ECOAH1_2)
   S 3 Hydroxybutyryl CoA <-> Crotonoyl-CoA + H2O  (cytosol)
   Genes: WP_006966627.1 or WP_024333933.1

6. 2-hydroxyhepta-2,4-diene-1,7-dioate isomerase (HHDDI_1)
   2-Hydroxyhepta-2-4-dienedioate <-> 2-Oxohept-3-ene-1,7-dioate  (cytosol)

7. IMP cyclohydrolase (ICH), EC 3.5.4.10
   5-Formamido-1-(5-phospho-D-ribosyl)imidazole-4-carboxamide -> H2O + IMP  (cytosol)
   Genes: WP_006963908.1

8. Acetohydroxy acid isomeroreductase (KARA1i), EC 1.1.1.86
   (S)-2-Acetolactate + H+ + NADPH -> (R)-2,3-Dihydroxy-3-methylbutanoate + NADP+  (cytosol)
   Genes: WP_024333801.1

9. NADH oxidase (NOX), EC 1.6.3.3
   H+ + NADH + O2 -> Hydrogen peroxide + NAD+  (cytosol)
   Genes: WP_024334219.1 and WP_024334377.1

10. Phosphoglycerate kinase (PGK_1)
   3-Phospho-D-glyceroyl phosphate + ADP <-> 3-Phospho-D-glycerate + ATP  (cytosol)
   Genes: WP_024333699.1

11. Phosphoglycerate mutase (PGM_1), EC 5.4.2.12
   3-Phospho-D-glycerate <-> D-Glycerate 2-phosphate  (cytosol)
   Genes: WP_024335102.1

12. SCYSSL (SCYSSL_1)
   2 Reduced glutathione + S-Sulfo-L-cysteine <-> L-Cysteine + Oxidized glutathione + H+ + Sulfite  (cytosol)

13. Cysteine lyase (nadph) (CYSLY3)
   L-Cysteine + H+ + NADPH -> L-Alanine + Hydrogen sulfide + NADP+  (cytosol)
   Genes: WP_024333956.1

14. Biomass reaction (Growth)
   0.000215957 10-Formyltetrahydrofolate + 0.497466 L-Alanine + 0.000215957 S-Adenosyl-L-methionine + 0.286451 L-Arginine + 0.233442 L-Asparagine + 0.233442 L-Aspartate + 52.4155 ATP + 0.00504062 Calcium + 0.00504062 Chloride + 0.000557809 CoA + 9.68419e-05 Co2+ + 0.129292 CTP + 0.000686609 Cu2+ + 0.0886878 L-Cysteine + 0.0253397 DATP + 0.0261638 DCTP + 0.0261638 DGTP + 0.0253397 DTTP + 0.000215957 FAD + 0.00650293 Fe2+ + 0.00756142 Fe3+ + 0.254849 L-Glutamine + 0.254849 L-Glutamate + 0.59329 Glycine + 0.208303 GTP + 47.0666 H2O + 0.0917461 L-Histidine + 0.281354 L-Isoleucine + 0.189029 Potassium + 0.436303 L-Leucine + 0.332324 L-Lysine + 0.148832 L-Methionine + 0.00840103 Magnesium + 0.000215957 5,10-Methylenetetrahydrofolate + 0.000669178 Mn2+ + 9.68419e-05 Menaquinol 8 + 0.00177318 NAD+ + 0.000432883 NADP+ + 0.179414 L-Phenylalanine + 0.214074 L-Proline + 0.000215957 Pyridoxal 5'-phosphate + 0.000215957 Riboflavin + 0.208977 L-Serine + 0.004201 Sulfate + 0.000215957 5,6,7,8-Tetrahydrofolate + 0.000215957 Thiamine diphosphate + 0.245675 L-Threonine + 0.0550478 L-Tryptophan + 0.133541 L-Tyrosine + 0.0968419 Undecaprenyl-diphospho-N-acetylmuramoyl-(N-acetylglucosamine)-L-ala-D-glu-meso-2,6-diaminopimeloyl-D-ala-D-ala + 0.139553 UTP + 0.409798 L-Valine + 0.000330231 Zinc -> 52.2462 ADP + 52.2462 H+ + 52.242 Phosphate + 0.749462 Diphosphate  (cytosol)

15. Xylose isomerase (XYLI2i), EC 5.3.1.5
   D-Fructose -> D-Glucose  (cytosol)

16. Acetaldehyde:ferredoxin oxidoreductase (AOR_CL)
   Acetaldehyde + H2O + Ferredoxin (oxidized form 4:2) -> Acetate + 3 H+ + Ferredoxin (reduced form 4:2)  (cytosol)
   Genes: WP_024336201.1

17. Ferredoxin : nadp reductase (FRNDPR2r_1)
   H+ + NADH + 2 NADP+ + Ferredoxin (reduced form 4:2) -> NAD+ + 2 NADPH + Ferredoxin (oxidized form 4:2)  (cytosol)
   Genes: WP_006965508.1

18. Oxygen Independent coproporphyrinogen-III oxidase (CPPPGOAN2_1)
   2 S-Adenosyl-L-methionine + Coproporphyrinogen III + 2 NADPH + 2 Ferredoxin (oxidized form 4:2) -> 2 CO2 + 2 5'-Deoxyadenosine + 2 H+ + 2 L-Methionine + 2 NADP+ + Protoporphyrinogen IX + 2 Ferredoxin (reduced form 4:2)  (cytosol)
   Genes: WP_051147943.1

19. Pyruvate synthase (POR_2)
   CoA + Pyruvate + Ferredoxin (oxidized form 4:2) <-> Acetyl-CoA + CO2 + H+ + Ferredoxin (reduced form 4:2)  (cytosol)
   Genes: WP_024336733.1

20. Cystathionine g lyase (CYSTGL_1)
   H2O + L Cystathionine -> 2-Oxobutanoate + L-Cysteine + Ammonium  (cytosol)
   Genes: WP_024333343.1

21. Cystathionine b lyase (CYSTL_1)
   H2O + L Cystathionine -> L-Homocysteine + Ammonium + Pyruvate  (cytosol)
   Genes: WP_024333343.1

22. Cystathionine b synthase (CYSTS_2)
   L-Homocysteine + L-Serine -> H2O + L Cystathionine  (cytosol)

Genes: WP_024335805.1, WP_084489832.1, WP_024336201.1, WP_006967078.1, WP_051147943.1, WP_024333956.1, WP_024333343.1, WP_006966627.1, WP_024333933.1, WP_006965508.1, WP_006966045.1, WP_024336396.1, WP_006963908.1, WP_024333801.1, WP_024334219.1, WP_024334377.1, WP_024333699.1, WP_024335102.1, WP_024336733.1